Porphyrin metabolism - Hevea brasiliensis (rubber tree)
KEGG pathway hbr00860
Organism: Hevea brasiliensis (rubber tree) (Eukaryotes > Plants > Eudicots > Spurge family)
Projected from a reference pathway through KEGG orthologs, so not all of it need apply to this organism.
Class: Metabolism > Metabolism of cofactors and vitamins

[Heme biosynthesis, plants and bacteria, glutamate => heme (module M00121, complete in this genome)]
Step 1: L-Glutamate => L-Glutamyl-tRNA(Glu). tRNA(Glu) + L-Glutamate + ATP <=> L-Glutamyl-tRNA(Glu) + Diphosphate + AMP (R05578, EC 6.1.1.17). Catalysed by glutamyl-tRNA synthetase: 110662742, 110665815, 110644013.
Step 2: L-Glutamyl-tRNA(Glu) => (S)-4-Amino-5-oxopentanoate. L-Glutamyl-tRNA(Glu) + NADPH + H+ <=> (S)-4-Amino-5-oxopentanoate + tRNA(Glu) + NADP+ (R04109, EC 1.2.1.70). Catalysed by glutamyl-tRNA reductase: 110655802, 110645289, 110656418.
Step 3: (S)-4-Amino-5-oxopentanoate => 5-Aminolevulinate. 5-Aminolevulinate <=> (S)-4-Amino-5-oxopentanoate (R02272, EC 5.4.3.8). Catalysed by glutamate-1-semialdehyde 2,1-aminomutase: 110671872.
Step 4: 5-Aminolevulinate => Porphobilinogen. 2 5-Aminolevulinate <=> Porphobilinogen + 2 H2O (R00036, EC 4.2.1.24). Catalysed by porphobilinogen synthase: 110650790, 110641818.
Step 5: Porphobilinogen => Hydroxymethylbilane. 4 Porphobilinogen + H2O <=> Hydroxymethylbilane + 4 Ammonia (R00084, EC 2.5.1.61). Catalysed by hydroxymethylbilane synthase: 110652194.
Step 6: Hydroxymethylbilane => Uroporphyrinogen III. Hydroxymethylbilane <=> Uroporphyrinogen III + H2O (R03165, EC 4.2.1.75). Catalysed by uroporphyrinogen-III synthase: 110648843, 110640810.
Step 7: Uroporphyrinogen III => Coproporphyrinogen III. Uroporphyrinogen III <=> Coproporphyrinogen III + 4 CO2 (R03197, EC 4.1.1.37). Catalysed by uroporphyrinogen decarboxylase: 110668078, 110669101, 110659861, 110645834.
Step 8: Coproporphyrinogen III => Protoporphyrinogen IX. Coproporphyrinogen III + Oxygen <=> Protoporphyrinogen IX + 2 CO2 + 2 H2O (R03220, EC 1.3.3.3). Catalysed by coproporphyrinogen III oxidase: 110649503.
Step 9: Protoporphyrinogen IX => Protoporphyrin. Protoporphyrinogen IX + 3 Oxygen <=> Protoporphyrin + 3 Hydrogen peroxide (R03222, EC 1.3.3.4). Catalysed by protoporphyrinogen/coproporphyrinogen III oxidase: 110661712, 110639341.
Step 10: Protoporphyrin => Heme. Protoporphyrin + Fe2+ <=> Heme + 2 H+ (R00310, EC 4.98.1.1). Catalysed by protoporphyrin/coproporphyrin ferrochelatase: 110648551, 110667402, 110637758.

[Heme biosynthesis, bacteria, glutamyl-tRNA => coproporphyrin III => heme (module M00926, partly present)]
Step 1: L-Glutamyl-tRNA(Glu) => (S)-4-Amino-5-oxopentanoate. Reaction R04109 (110655802, 110645289, 110656418), as in step 2 of module M00121.
Step 2: (S)-4-Amino-5-oxopentanoate => 5-Aminolevulinate. Reaction R02272 (110671872), as in step 3 of module M00121.
Step 3: 5-Aminolevulinate => Porphobilinogen. Reaction R00036 (110650790, 110641818), as in step 4 of module M00121.
Step 4: Porphobilinogen => Hydroxymethylbilane. Reaction R00084 (110652194), as in step 5 of module M00121.
Step 5: Hydroxymethylbilane => Uroporphyrinogen III. Reaction R03165 (110648843, 110640810), as in step 6 of module M00121.
Step 6: Uroporphyrinogen III => Coproporphyrinogen III. Reaction R03197 (110668078, 110669101, 110659861, 110645834), as in step 7 of module M00121.
Step 7: Coproporphyrinogen III => Coproporphyrin III. Coproporphyrinogen III + 3 Oxygen <=> Coproporphyrin III + 3 Hydrogen peroxide (R04178, EC 1.3.3.15). Catalysed by protoporphyrinogen/coproporphyrinogen III oxidase: 110661712, 110639341.
Step 8: Coproporphyrin III => Fe-coproporphyrin III. Fe-coproporphyrin III + 2 H+ <=> Coproporphyrin III + Fe2+ (R11329, EC 4.99.1.9). Catalysed by protoporphyrin/coproporphyrin ferrochelatase: 110648551, 110667402, 110637758.
Step 9: Fe-coproporphyrin III => Heme. Reaction R11522. No gene is listed for this step.

[Siroheme biosynthesis, glutamyl-tRNA => siroheme (module M00846, partly present)]
Step 1: L-Glutamyl-tRNA(Glu) => (S)-4-Amino-5-oxopentanoate. Reaction R04109 (110655802, 110645289, 110656418), as in step 2 of module M00121.
Step 2: (S)-4-Amino-5-oxopentanoate => 5-Aminolevulinate. Reaction R02272 (110671872), as in step 3 of module M00121.
Step 3: 5-Aminolevulinate => Porphobilinogen. Reaction R00036 (110650790, 110641818), as in step 4 of module M00121.
Step 4: Porphobilinogen => Hydroxymethylbilane. Reaction R00084 (110652194), as in step 5 of module M00121.
Step 5: Hydroxymethylbilane => Uroporphyrinogen III. Reaction R03165 (110648843, 110640810), as in step 6 of module M00121.
Step 6: Uroporphyrinogen III => Precorrin 2. 2 S-Adenosyl-L-methionine + Uroporphyrinogen III <=> 2 S-Adenosyl-L-homocysteine + Precorrin 2 (R03194, EC 2.1.1.107). Catalysed by uroporphyrin-III C-methyltransferase: 110666085, 110647239, 110650581.
Step 7: Precorrin 2 => Sirohydrochlorin. Reaction R03947. No gene is listed for this step.
Step 8: Sirohydrochlorin => Siroheme. Siroheme + 2 H+ <=> Fe2+ + Sirohydrochlorin (R02864, EC 4.99.1.4). Catalysed by sirohydrochlorin ferrochelatase: 110641907.

[Further reactions]
- Uroporphyrinogen I => Coproporphyrinogen I. Uroporphyrinogen I <=> Coproporphyrinogen I + 4 CO2 (R04972, EC 4.1.1.37). Catalysed by uroporphyrinogen decarboxylase: 110668078, 110669101, 110659861, 110645834.
- Protoporphyrin => Magnesium protoporphyrin. ATP + Protoporphyrin + Magnesium cation + H2O <=> ADP + Orthophosphate + Magnesium protoporphyrin + 2 H+ (R03877, EC 6.6.1.1). Catalysed by magnesium chelatase subunit H: 110659585; magnesium chelatase subunit D: 110662690, 110662715; magnesium chelatase subunit I: 110673610.
- Magnesium protoporphyrin => Magnesium protoporphyrin monomethyl ester. S-Adenosyl-L-methionine + Magnesium protoporphyrin <=> S-Adenosyl-L-homocysteine + Magnesium protoporphyrin monomethyl ester (R04237, EC 2.1.1.11). Catalysed by magnesium-protoporphyrin O-methyltransferase: 110659675.
- Magnesium protoporphyrin monomethyl ester => 13(1)-Hydroxy-magnesium-protoporphyrin IX 13-monomethyl ester. Magnesium protoporphyrin monomethyl ester + NADPH + H+ + Oxygen <=> 13(1)-Hydroxy-magnesium-protoporphyrin IX 13-monomethyl ester + NADP+ + H2O (R06265, EC 1.14.13.81). Catalysed by magnesium-protoporphyrin IX monomethyl ester (oxidative) cyclase: 110655527.
- 13(1)-Hydroxy-magnesium-protoporphyrin IX 13-monomethyl ester => 13(1)-Oxo-magnesium-protoporphyrin IX 13-monomethyl ester. 13(1)-Hydroxy-magnesium-protoporphyrin IX 13-monomethyl ester + NADPH + H+ + Oxygen <=> 13(1)-Oxo-magnesium-protoporphyrin IX 13-monomethyl ester + NADP+ + 2 H2O (R06266, EC 1.14.13.81). Catalysed by magnesium-protoporphyrin IX monomethyl ester (oxidative) cyclase: 110655527.
- 13(1)-Oxo-magnesium-protoporphyrin IX 13-monomethyl ester => Divinylprotochlorophyllide. 13(1)-Oxo-magnesium-protoporphyrin IX 13-monomethyl ester + NADPH + H+ + Oxygen <=> Divinylprotochlorophyllide + NADP+ + 2 H2O (R06267, EC 1.14.13.81). Catalysed by magnesium-protoporphyrin IX monomethyl ester (oxidative) cyclase: 110655527.
- Protochlorophyllide => Chlorophyllide. Chlorophyllide + NADP+ <=> Protochlorophyllide + NADPH + H+ (R03845, EC 1.3.1.33). Catalysed by protochlorophyllide reductase: 110631540, 110656957, 110668240.
- Chlorophyllide => Chlorophyll a. Chlorophyllide + Phytyl diphosphate <=> Chlorophyll a + Diphosphate (R06284, EC 2.5.1.62). Catalysed by chlorophyll/bacteriochlorophyll a synthase: 110672569.
- Chlorophyll a => Chlorophyllide. Chlorophyll a + H2O <=> Chlorophyllide + Phytol (R05618, EC 3.1.1.14). Catalysed by chlorophyllase: 110673201, 110672194, 110672203, 110632586.
- Chlorophyllide => 7(1)-Hydroxychlorophyllide a. Chlorophyllide + Oxygen + NADPH + H+ <=> 7(1)-Hydroxychlorophyllide a + H2O + NADP+ (R08203, EC 1.14.13.122). Catalysed by chlorophyllide a oxygenase: 110643817, 110640425.
- 7(1)-Hydroxychlorophyllide a => Chlorophyllide b. 7(1)-Hydroxychlorophyllide a + Oxygen + NADPH + H+ <=> Chlorophyllide b + 2 H2O + NADP+ (R08204, EC 1.14.13.122). Catalysed by chlorophyllide a oxygenase: 110643817, 110640425.
- Chlorophyllide b => 7(1)-Hydroxychlorophyllide a. 7(1)-Hydroxychlorophyllide a + NAD+ <=> Chlorophyllide b + NADH + H+ (R08914, EC 1.1.1.294). Catalysed by chlorophyll(ide) b reductase: 110649840, 110633945.
- Chlorophyllide => Pheophorbide a. Chlorophyllide + 2 H+ <=> Pheophorbide a + Magnesium cation (R09033, EC 4.99.1.10). Catalysed by magnesium dechelatase: 110649907, 110646425, 110669045, 110640007.
- Pheophorbide a => Red chlorophyll catabolite. Pheophorbide a + 2 Reduced ferredoxin + 2 H+ + Oxygen <=> Red chlorophyll catabolite + 2 Oxidized ferredoxin (R08921, EC 1.14.15.17). Catalysed by pheophorbide a oxygenase: 110660525, 110673306.
- Red chlorophyll catabolite => Primary fluorescent chlorophyll catabolite. Primary fluorescent chlorophyll catabolite + 2 Oxidized ferredoxin <=> Red chlorophyll catabolite + 2 Reduced ferredoxin + 2 H+ (R09032, EC 1.3.7.12). Catalysed by red chlorophyll catabolite reductase: 110646846.
- Bacteriochlorophyllide b => Geranylgeranyl bacteriochlorophyllide b. Bacteriochlorophyllide b + Geranylgeranyl diphosphate <=> Geranylgeranyl bacteriochlorophyllide b + Diphosphate (R11517, EC 2.5.1.133). Catalysed by chlorophyll/bacteriochlorophyll a synthase: 110672569.
- Geranylgeranyl bacteriochlorophyllide b => Bacteriochlorophyll b. Geranylgeranyl bacteriochlorophyllide b + 3 NADPH + 3 H+ <=> Bacteriochlorophyll b + 3 NADP+ (R11518, EC 1.3.1.111). Catalysed by geranylgeranyl diphosphate/geranylgeranyl-bacteriochlorophyllide a reductase: 110655724, 110650769, 110655700.
- Bacteriochlorophyllide a => Geranylgeranyl bacteriochlorophyllide a. Geranylgeranyl diphosphate + Bacteriochlorophyllide a <=> Geranylgeranyl bacteriochlorophyllide a + Diphosphate (R11514, EC 2.5.1.133). Catalysed by chlorophyll/bacteriochlorophyll a synthase: 110672569.
- Geranylgeranyl bacteriochlorophyllide a => Bacteriochlorophyll a. Bacteriochlorophyll a + 3 NADP+ <=> Geranylgeranyl bacteriochlorophyllide a + 3 NADPH + 3 H+ (R11226, EC 1.3.1.111). Catalysed by geranylgeranyl diphosphate/geranylgeranyl-bacteriochlorophyllide a reductase: 110655724, 110650769, 110655700.
- Chlorophyllide b => 7(1)-Hydroxychlorophyllide a. 7(1)-Hydroxychlorophyllide a + NADP+ <=> Chlorophyllide b + NADPH + H+ (R08915, EC 1.1.1.294). Catalysed by chlorophyll(ide) b reductase: 110649840, 110633945.
- Chlorophyllide b => Chlorophyll b. Chlorophyllide b + Phytyl diphosphate <=> Chlorophyll b + Diphosphate (R09067, EC 2.5.1.62). Catalysed by chlorophyll/bacteriochlorophyll a synthase: 110672569.
- Chlorophyll b => Chlorophyllide b. Chlorophyll b + H2O <=> Chlorophyllide b + Phytol (R09068, EC 3.1.1.14). Catalysed by chlorophyllase: 110673201, 110672194, 110672203, 110632586.
- Chlorophyll b => 7(1)-Hydroxychlorophyll a. 7(1)-Hydroxychlorophyll a + NAD+ <=> Chlorophyll b + NADH + H+ (R09069, EC 1.1.1.294). Catalysed by chlorophyll(ide) b reductase: 110649840, 110633945.
- 7(1)-Hydroxychlorophyll a => Chlorophyll a. 7(1)-Hydroxychlorophyll a + 2 Reduced ferredoxin + 2 H+ <=> Chlorophyll a + 2 Oxidized ferredoxin + H2O (R09071, EC 1.17.7.2). Catalysed by 7-hydroxymethyl chlorophyll a reductase: 110632189.
- Chlorophyll a => Pheophytin a. Chlorophyll a + 2 H+ <=> Pheophytin a + Magnesium cation (R08584, EC 4.99.1.10). Catalysed by magnesium dechelatase: 110649907, 110646425, 110669045, 110640007.
- Chlorophyll b => 7(1)-Hydroxychlorophyll a. 7(1)-Hydroxychlorophyll a + NADP+ <=> Chlorophyll b + NADPH + H+ (R09070, EC 1.1.1.294). Catalysed by chlorophyll(ide) b reductase: 110649840, 110633945.
- Divinylprotochlorophyllide => Divinyl chlorophyllide a. Divinyl chlorophyllide a + NADP+ <=> Divinylprotochlorophyllide + NADPH + H+ (R06286, EC 1.3.1.33). Catalysed by protochlorophyllide reductase: 110631540, 110656957, 110668240.
- Divinyl chlorophyllide a => Chlorophyllide. Divinyl chlorophyllide a + NADPH + H+ <=> Chlorophyllide + NADP+ (R06272, EC 1.3.1.75). Catalysed by divinyl chlorophyllide a 8-vinyl-reductase: 110647459.
- Divinylprotochlorophyllide => Protochlorophyllide. Divinylprotochlorophyllide + NADPH + H+ <=> Protochlorophyllide + NADP+ (R06896, EC 1.3.1.75). Catalysed by divinyl chlorophyllide a 8-vinyl-reductase: 110647459.
- Fe2+ => Fe3+. Oxygen + 4 Fe2+ + 4 H+ <=> 4 Fe3+ + 2 H2O (R00078, EC 1.16.3.1). Catalysed by ferritin heavy chain: 110645561, 110638947, 110640712, 110635366; frataxin: 110667038, 110653963.
- Biliverdin => (3Z)-Phytochromobilin. (3Z)-Phytochromobilin + 2 Oxidized ferredoxin <=> Biliverdin + 2 Reduced ferredoxin (R03678, EC 1.3.7.4). Catalysed by phytochromobilin:ferredoxin oxidoreductase: 110634414.
- Heme => Heme O. Heme + H2O + trans,trans-Farnesyl diphosphate <=> Heme O + Diphosphate (R07411, EC 2.5.1.141). Catalysed by heme o synthase: 110665231, 110670177, 110641942.
- Heme O => Heme A. Heme O + H2O + 2 Acceptor <=> Heme A + 2 Reduced acceptor (R07412, EC 1.17.99.9). Catalysed by heme a synthase: 110654129.
- Heme => Biliverdin + Fe2+. Heme + 6 Reduced ferredoxin + 3 Oxygen + 6 H+ <=> Biliverdin + Fe2+ + CO + 6 Oxidized ferredoxin + 3 H2O (R11579, EC 1.14.15.20). Catalysed by heme oxygenase (biliverdin-producing, ferredoxin): 110648797, 110654806, 110654810.

[Modules complete in this genome]
- Heme biosynthesis, plants and bacteria, glutamate => heme (M00121)
